Gravitropism under normal or artificial gravity environments

Organism: Avena sativa
Source: Plant Reactome R-ASA-9826798; GO: gravitropism (GO:0009630)

Inferred computationally, by protein orthology, from the curated rice pathway; names of forms and residue numbers follow that pathway's proteins.

Parent pathway: Responses to stimuli: abiotic stimuli and stresses
Contains the pathways:
- Regulation of seed germination and coleoptile growth under submergence and normal gravity environment
- Root gravitropism
- Shoot gravitropism: development, growth, and architecture of shoot in response to gravity

Participating genes (sub-pathways included) (290): AVESA.00001b.r3.1Ag0000562, AVESA.00001b.r3.1Ag0000902, AVESA.00001b.r3.1Ag0001209, AVESA.00001b.r3.1Ag0001392, AVESA.00001b.r3.1Ag0001421, AVESA.00001b.r3.1Ag0001719, AVESA.00001b.r3.1Ag0001801, AVESA.00001b.r3.1Ag0001835, AVESA.00001b.r3.1Ag0001955, AVESA.00001b.r3.1Ag0002137, AVESA.00001b.r3.1Ag0002433, AVESA.00001b.r3.1Ag0002725, AVESA.00001b.r3.1Ag0002904, AVESA.00001b.r3.1Ag0002941, AVESA.00001b.r3.1Ag0003132, AVESA.00001b.r3.1Ag0003159, AVESA.00001b.r3.1Ag0003249, AVESA.00001b.r3.1Ag0003323, AVESA.00001b.r3.1Ag0003352, AVESA.00001b.r3.1Ag0003468, AVESA.00001b.r3.1Ag0003640, AVESA.00001b.r3.1Ag0003654, AVESA.00001b.r3.1Cg0000082, AVESA.00001b.r3.1Cg0000380, AVESA.00001b.r3.1Cg0000391, AVESA.00001b.r3.1Cg0001159, AVESA.00001b.r3.1Cg0001567, AVESA.00001b.r3.1Dg0000889, AVESA.00001b.r3.1Dg0001216, AVESA.00001b.r3.1Dg0001340, AVESA.00001b.r3.1Dg0001407, AVESA.00001b.r3.1Dg0001433, AVESA.00001b.r3.1Dg0001665, AVESA.00001b.r3.1Dg0001753, AVESA.00001b.r3.1Dg0001826, AVESA.00001b.r3.1Dg0001854, AVESA.00001b.r3.1Dg0002148, AVESA.00001b.r3.1Dg0002172, AVESA.00001b.r3.1Dg0002542, AVESA.00001b.r3.1Dg0002599, AVESA.00001b.r3.1Dg0002857, AVESA.00001b.r3.1Dg0003106, AVESA.00001b.r3.1Dg0003129, AVESA.00001b.r3.1Dg0003130, AVESA.00001b.r3.1Dg0003297, AVESA.00001b.r3.2Ag0000081, AVESA.00001b.r3.2Ag0000840, AVESA.00001b.r3.2Ag0000868, AVESA.00001b.r3.2Ag0001659, AVESA.00001b.r3.2Ag0001735, AVESA.00001b.r3.2Ag0002120, AVESA.00001b.r3.2Cg0000675, AVESA.00001b.r3.2Cg0001541, AVESA.00001b.r3.2Cg0001580, AVESA.00001b.r3.2Cg0002744, AVESA.00001b.r3.2Cg0002815, AVESA.00001b.r3.2Dg0000184, AVESA.00001b.r3.2Dg0000721, AVESA.00001b.r3.2Dg0001085, AVESA.00001b.r3.2Dg0001665, AVESA.00001b.r3.2Dg0001980, AVESA.00001b.r3.2Dg0002048, AVESA.00001b.r3.2Dg0002648, AVESA.00001b.r3.2Dg0003241, AVESA.00001b.r3.2Dg0003299, AVESA.00001b.r3.2Dg0003395, AVESA.00001b.r3.2Dg0003434, AVESA.00001b.r3.3Ag0000100, AVESA.00001b.r3.3Ag0000113, AVESA.00001b.r3.3Ag0000217, AVESA.00001b.r3.3Ag0000461, AVESA.00001b.r3.3Ag0000618, AVESA.00001b.r3.3Ag0000851, AVESA.00001b.r3.3Ag0000958, AVESA.00001b.r3.3Ag0000991, AVESA.00001b.r3.3Ag0001169, AVESA.00001b.r3.3Ag0002171, AVESA.00001b.r3.3Ag0002223, AVESA.00001b.r3.3Ag0002279, AVESA.00001b.r3.3Cg0000067, AVESA.00001b.r3.3Cg0000167, AVESA.00001b.r3.3Cg0000169, AVESA.00001b.r3.3Cg0000402, AVESA.00001b.r3.3Cg0000573, AVESA.00001b.r3.3Cg0001524, AVESA.00001b.r3.3Cg0001779, AVESA.00001b.r3.3Cg0001811, AVESA.00001b.r3.3Cg0001930, AVESA.00001b.r3.3Cg0001983, AVESA.00001b.r3.3Cg0002418, AVESA.00001b.r3.3Cg0002487, AVESA.00001b.r3.3Cg0002542, AVESA.00001b.r3.3Cg0002567, AVESA.00001b.r3.3Cg0002833, AVESA.00001b.r3.3Dg0000084, AVESA.00001b.r3.3Dg0000311, AVESA.00001b.r3.3Dg0000555, AVESA.00001b.r3.3Dg0000740, AVESA.00001b.r3.3Dg0001305, AVESA.00001b.r3.3Dg0001775, AVESA.00001b.r3.3Dg0001836, AVESA.00001b.r3.3Dg0001857, AVESA.00001b.r3.3Dg0002444, AVESA.00001b.r3.3Dg0002507, AVESA.00001b.r3.4Ag0000365, AVESA.00001b.r3.4Ag0000550, AVESA.00001b.r3.4Ag0001301, AVESA.00001b.r3.4Ag0001367, AVESA.00001b.r3.4Ag0001416, AVESA.00001b.r3.4Ag0002261, AVESA.00001b.r3.4Ag0002312, AVESA.00001b.r3.4Ag0002737, AVESA.00001b.r3.4Cg0000422, AVESA.00001b.r3.4Cg0001212, AVESA.00001b.r3.4Cg0001280, AVESA.00001b.r3.4Cg0001315, AVESA.00001b.r3.4Cg0001737, AVESA.00001b.r3.4Cg0001802, AVESA.00001b.r3.4Cg0001805, AVESA.00001b.r3.4Cg0001968, AVESA.00001b.r3.4Cg0002932, AVESA.00001b.r3.4Cg0003114, AVESA.00001b.r3.4Cg0003139, AVESA.00001b.r3.4Cg0003140, AVESA.00001b.r3.4Cg0003166, AVESA.00001b.r3.4Cg0003307, AVESA.00001b.r3.4Cg0003507, AVESA.00001b.r3.4Cg0003760, AVESA.00001b.r3.4Cg0003783, AVESA.00001b.r3.4Dg0000026, AVESA.00001b.r3.4Dg0000383, AVESA.00001b.r3.4Dg0000701, AVESA.00001b.r3.4Dg0000905, AVESA.00001b.r3.4Dg0001644, AVESA.00001b.r3.4Dg0001755, AVESA.00001b.r3.4Dg0002630, AVESA.00001b.r3.4Dg0003350, AVESA.00001b.r3.4Dg0003351, AVESA.00001b.r3.4Dg0003913, AVESA.00001b.r3.5Ag0000041, AVESA.00001b.r3.5Ag0000062, AVESA.00001b.r3.5Ag0000307, AVESA.00001b.r3.5Ag0000469, AVESA.00001b.r3.5Ag0000592, AVESA.00001b.r3.5Ag0000615, AVESA.00001b.r3.5Ag0000616, AVESA.00001b.r3.5Ag0000804, AVESA.00001b.r3.5Ag0000973, AVESA.00001b.r3.5Ag0001355, AVESA.00001b.r3.5Ag0001887, AVESA.00001b.r3.5Ag0001977, AVESA.00001b.r3.5Ag0002180, AVESA.00001b.r3.5Ag0002238, AVESA.00001b.r3.5Ag0002242, AVESA.00001b.r3.5Ag0002540, AVESA.00001b.r3.5Ag0002692, AVESA.00001b.r3.5Ag0002873, AVESA.00001b.r3.5Cg0000255, AVESA.00001b.r3.5Cg0000335, AVESA.00001b.r3.5Cg0000799, AVESA.00001b.r3.5Cg0000900, AVESA.00001b.r3.5Cg0001420, AVESA.00001b.r3.5Cg0001771, AVESA.00001b.r3.5Cg0001834, AVESA.00001b.r3.5Cg0002152, AVESA.00001b.r3.5Cg0002303, AVESA.00001b.r3.5Cg0002494, AVESA.00001b.r3.5Cg0003119, AVESA.00001b.r3.5Cg0003143, AVESA.00001b.r3.5Cg0003185, AVESA.00001b.r3.5Cg0003329, AVESA.00001b.r3.5Dg0000071, AVESA.00001b.r3.5Dg0000197, AVESA.00001b.r3.5Dg0000217, AVESA.00001b.r3.5Dg0000218, AVESA.00001b.r3.5Dg0000239, AVESA.00001b.r3.5Dg0000337, AVESA.00001b.r3.5Dg0000397, AVESA.00001b.r3.5Dg0000558, AVESA.00001b.r3.5Dg0000951, AVESA.00001b.r3.5Dg0001060, AVESA.00001b.r3.5Dg0001186, AVESA.00001b.r3.5Dg0001468, AVESA.00001b.r3.5Dg0001547, AVESA.00001b.r3.5Dg0001733, AVESA.00001b.r3.5Dg0001795, AVESA.00001b.r3.5Dg0001796, AVESA.00001b.r3.5Dg0002069, AVESA.00001b.r3.5Dg0002213, AVESA.00001b.r3.5Dg0002386, AVESA.00001b.r3.5Dg0002862, AVESA.00001b.r3.5Dg0003067, AVESA.00001b.r3.6Ag0000181, AVESA.00001b.r3.6Ag0000328, AVESA.00001b.r3.6Ag0000520, AVESA.00001b.r3.6Ag0000624, AVESA.00001b.r3.6Ag0000711, AVESA.00001b.r3.6Ag0000840, AVESA.00001b.r3.6Ag0001041, AVESA.00001b.r3.6Ag0001047, AVESA.00001b.r3.6Ag0001084, AVESA.00001b.r3.6Ag0001095, AVESA.00001b.r3.6Ag0001304, AVESA.00001b.r3.6Ag0001576, AVESA.00001b.r3.6Ag0002776, AVESA.00001b.r3.6Cg0000044, AVESA.00001b.r3.6Cg0000200, AVESA.00001b.r3.6Cg0000482, AVESA.00001b.r3.6Cg0001531, AVESA.00001b.r3.6Cg0001695, AVESA.00001b.r3.6Cg0001929, AVESA.00001b.r3.6Cg0002098, AVESA.00001b.r3.6Cg0002191, AVESA.00001b.r3.6Cg0002343, AVESA.00001b.r3.6Cg0002417, AVESA.00001b.r3.6Cg0002463, AVESA.00001b.r3.6Cg0002760, AVESA.00001b.r3.6Cg0002874, AVESA.00001b.r3.6Cg0003010, AVESA.00001b.r3.6Cg0003060, AVESA.00001b.r3.6Cg0003077, AVESA.00001b.r3.6Cg0003095, AVESA.00001b.r3.6Cg0003303, AVESA.00001b.r3.6Cg0003602, AVESA.00001b.r3.6Dg0000240, AVESA.00001b.r3.6Dg0000348, AVESA.00001b.r3.6Dg0000548, AVESA.00001b.r3.6Dg0000627, AVESA.00001b.r3.6Dg0000731, AVESA.00001b.r3.6Dg0000736, AVESA.00001b.r3.6Dg0000771, AVESA.00001b.r3.6Dg0000783, AVESA.00001b.r3.6Dg0000794, AVESA.00001b.r3.6Dg0000880, AVESA.00001b.r3.6Dg0000981, AVESA.00001b.r3.6Dg0001268, AVESA.00001b.r3.7Ag0000259, AVESA.00001b.r3.7Ag0000321, AVESA.00001b.r3.7Ag0000686, AVESA.00001b.r3.7Ag0000761, AVESA.00001b.r3.7Ag0000807, AVESA.00001b.r3.7Ag0000821, AVESA.00001b.r3.7Ag0001275, AVESA.00001b.r3.7Ag0001737, AVESA.00001b.r3.7Ag0001801, AVESA.00001b.r3.7Ag0002049, AVESA.00001b.r3.7Ag0002212, AVESA.00001b.r3.7Ag0002398, AVESA.00001b.r3.7Ag0002431, AVESA.00001b.r3.7Ag0002462, AVESA.00001b.r3.7Ag0002524, AVESA.00001b.r3.7Ag0002804, AVESA.00001b.r3.7Ag0002810, AVESA.00001b.r3.7Ag0002872, AVESA.00001b.r3.7Cg0000867, AVESA.00001b.r3.7Cg0000911, AVESA.00001b.r3.7Cg0000985, AVESA.00001b.r3.7Cg0001819, AVESA.00001b.r3.7Cg0001862, AVESA.00001b.r3.7Cg0002078, AVESA.00001b.r3.7Cg0002094, AVESA.00001b.r3.7Cg0002312, AVESA.00001b.r3.7Cg0002487, AVESA.00001b.r3.7Cg0002518, AVESA.00001b.r3.7Cg0002738, AVESA.00001b.r3.7Cg0003000, AVESA.00001b.r3.7Dg0000278, AVESA.00001b.r3.7Dg0000717, AVESA.00001b.r3.7Dg0000752, AVESA.00001b.r3.7Dg0001035, AVESA.00001b.r3.7Dg0001205, AVESA.00001b.r3.7Dg0001393, AVESA.00001b.r3.7Dg0001423, AVESA.00001b.r3.7Dg0001498, AVESA.00001b.r3.7Dg0001513, AVESA.00001b.r3.7Dg0001650, AVESA.00001b.r3.7Dg0001817, AVESA.00001b.r3.7Dg0001825, AVESA.00001b.r3.7Dg0001891, AVESA.00001b.r3.7Dg0002300, AVESA.00001b.r3.7Dg0002578, AVESA.00001b.r3.7Dg0002776, AVESA.00001b.r3.7Dg0002957, AVESA.00001b.r3.7Dg0003155, AVESA.00001b.r3.7Dg0003317, AVESA.00001b.r3.7Dg0003330, AVESA.00001b.r3.7Dg0003384, AVESA.00001b.r3.7Dg0003458, AVESA.00001b.r3.Ung0000356, AVESA.00001b.r3.Ung0000443
Oryza sativa Japonica Group genes: CPK13, CPK5, RBOHE, RBOHF